Organism: Streptomyces alkaliphilus. Proteins placed by automatic annotation (unreviewed entries).

Sub-pathway: L-cysteine from L-homocysteine and L-serine
Step 1 of 2: cystathionine beta-synthase (EC 4.2.1.22). Genes: FNQ90_10505 (A0A7W3Y1C2)
  L-homocysteine + L-serine = L,L-cystathionine + H2O [RHEA:10112]

Pathway: L-cysteine biosynthesis (amino-acid biosynthesis) in Streptomyces alkaliphilus.
